AGORA2 Lachnospiraceae nov ERR2230114: Glycerophospholipid metabolism (part 2 of 2)
Organism: Lachnospiraceae nov ERR2230114
147 reactions and 19 genes.
Reactions are grouped by the subsystem they have in other AGORA2 strains.

reaction | equation | compartment | EC | gene rule | PMID
PGPPAI15: anteisopentadecanoyl-Phosphatidylglycerophosphate phosphohydrolase | Water + Phosphatidylglycerophosphate (12-methyl-tetradecanoyl, anteiso-C15) -> Phosphatidylglycerol (12-methyl-tetradecanoyl, anteiso-C15) + hydrogenphosphate | cytoplasm | 3.1.3.27 | ERR2230114.contigs.RAST.CDS.1150 | -
G3PATAI17: anteisoheptadecanoyl-glycerol-3-phosphate O-acyltransferase | fa12coa,Anteiso-C17:0 CoA Anteisoheptadecanoyl-CoA + Glycerol 3-phosphate -> 1-anteisoheptadecanoyl-sn-glycerol 3-phosphate (14-methyl-hexadecanoyl, anteiso-C17) + Coenzyme A | cytoplasm | 2.3.1.15 | ERR2230114.contigs.RAST.CDS.1725 and (ERR2230114.contigs.RAST.CDS.1706 or ERR2230114.contigs.RAST.CDS.1363) | -
ACOAAGPATAI17: anteisoheptadecanoyl-1-acylglycerol-3-phosphate O-acyltransferase | 1-anteisoheptadecanoyl-sn-glycerol 3-phosphate (14-methyl-hexadecanoyl, anteiso-C17) + fa12coa,Anteiso-C17:0 CoA Anteisoheptadecanoyl-CoA -> Coenzyme A + 1,2-dianteisoheptadecanoyl-sn-glycerol 3-phosphate (14-methyl-hexadecanoyl, anteiso-C17) | cytoplasm | 2.3.1.51 | ERR2230114.contigs.RAST.CDS.171 or ERR2230114.contigs.RAST.CDS.738 | -
DASYNAI17: anteisoheptadecanoyl-phosphatidate cytidylyltransferase | CTP + proton + 1,2-dianteisoheptadecanoyl-sn-glycerol 3-phosphate (14-methyl-hexadecanoyl, anteiso-C17) -> CDP-1,2-dianteisoheptadecanoylglycerol (14-methyl-hexadecanoyl, anteiso-C17) + Diphosphate | cytoplasm | 2.7.7.41 | ERR2230114.contigs.RAST.CDS.470 | -
PGSAAI17: anteisoheptadecanoyl-CDPdiacylglycerolsn-glycerol-3-phosphate 3-phosphatidyltransferase | CDP-1,2-dianteisoheptadecanoylglycerol (14-methyl-hexadecanoyl, anteiso-C17) + Glycerol 3-phosphate -> CMP + proton + Phosphatidylglycerophosphate (14-methyl-hexadecanoyl, anteiso-C17) | cytoplasm | 2.7.8.5 | ERR2230114.contigs.RAST.CDS.2094 or ERR2230114.contigs.RAST.CDS.1767 | -
PGPPAI17: anteisoheptadecanoyl-Phosphatidylglycerophosphate phosphohydrolase | Water + Phosphatidylglycerophosphate (14-methyl-hexadecanoyl, anteiso-C17) -> Phosphatidylglycerol (14-methyl-hexadecanoyl, anteiso-C17) + hydrogenphosphate | cytoplasm | 3.1.3.27 | ERR2230114.contigs.RAST.CDS.1150 | -
PSSAAI17: anteisoheptadecanoyl-CDPdiacylglycerol-serine O-phosphatidyltransferase | CDP-1,2-dianteisoheptadecanoylglycerol (14-methyl-hexadecanoyl, anteiso-C17) + L-serine -> CMP + proton + Phosphatidylserine (14-methyl-hexadecanoyl, anteiso-C17) | cytoplasm | 2.7.8.8 | - | -
PSDAI17: anteisoheptadecanoyl-phosphatidylserine decarboxylase | proton + Phosphatidylserine (14-methyl-hexadecanoyl, anteiso-C17) -> Carbon dioxide + Phosphatidylethanolamine (14-methyl-hexadecanoyl, anteiso-C17) | cytoplasm | 4.1.1.65 | - | -
G3PATI14: isotetradecanoyl-glycerol-3-phosphate O-acyltransferase | Glycerol 3-phosphate + proton + fa1coa,Iso-C14:0 CoA Isotetradecanoyl-CoA -> 1-isotetradecanoyl-sn-glycerol 3-phosphate (12-methyl-tridecanoyl, iso-C14) + Coenzyme A | cytoplasm | 2.3.1.15 | ERR2230114.contigs.RAST.CDS.1725 and (ERR2230114.contigs.RAST.CDS.1363 or ERR2230114.contigs.RAST.CDS.1706) | -
ACOAAGPATI14: isotetradecanoyl-1-acylglycerol-3-phosphate O-acyltransferase | 1-isotetradecanoyl-sn-glycerol 3-phosphate (12-methyl-tridecanoyl, iso-C14) + fa1coa,Iso-C14:0 CoA Isotetradecanoyl-CoA -> Coenzyme A + proton + 1,2-diisotetradecanoyl-sn-glycerol 3-phosphate (12-methyl-tridecanoyl, iso-C14) | cytoplasm | 2.3.1.51 | ERR2230114.contigs.RAST.CDS.738 or ERR2230114.contigs.RAST.CDS.171 | -
DASYNI14: isotetradecanoyl-phosphatidate cytidylyltransferase | CTP + proton + 1,2-diisotetradecanoyl-sn-glycerol 3-phosphate (12-methyl-tridecanoyl, iso-C14) -> CDP-1,2-diisotetradecanoylglycerol (12-methyl-tridecanoyl, iso-C14) + Diphosphate | cytoplasm | 2.7.7.41 | ERR2230114.contigs.RAST.CDS.470 | -
PGSAI14: isotetradecanoyl-CDPdiacylglycerolsn-glycerol-3-phosphate 3-phosphatidyltransferase | CDP-1,2-diisotetradecanoylglycerol (12-methyl-tridecanoyl, iso-C14) + Glycerol 3-phosphate -> CMP + proton + Phosphatidylglycerophosphate (12-methyltridecanoyl, iso-C14) | cytoplasm | 2.7.8.5 | ERR2230114.contigs.RAST.CDS.1767 or ERR2230114.contigs.RAST.CDS.2094 | -
PGPPI14: isotetradecanoyl-Phosphatidylglycerophosphate phosphohydrolase | Water + Phosphatidylglycerophosphate (12-methyltridecanoyl, iso-C14) -> Phosphatidylglycerol (12-methyltridecanoyl, iso-C14) + hydrogenphosphate | cytoplasm | 3.1.3.27 | ERR2230114.contigs.RAST.CDS.1150 | -
G3PATI15: isopentadecanoyl-glycerol-3-phosphate O-acyltransferase | Glycerol 3-phosphate + proton + fa3coa,Iso-C15:0 CoA Isopentadecanoyl-CoA -> 1-isopentadecanoyl-sn-glycerol 3-phosphate (13-methyl-tetradecanoyl, iso-C15) + Coenzyme A | cytoplasm | 2.3.1.15 | ERR2230114.contigs.RAST.CDS.1725 and (ERR2230114.contigs.RAST.CDS.1363 or ERR2230114.contigs.RAST.CDS.1706) | -
ACOAAGPATI15: isopentadecanoyl-1-acylglycerol-3-phosphate O-acyltransferase | 1-isopentadecanoyl-sn-glycerol 3-phosphate (13-methyl-tetradecanoyl, iso-C15) + fa3coa,Iso-C15:0 CoA Isopentadecanoyl-CoA -> Coenzyme A + proton + 1,2-diisopentadecanoyl-sn-glycerol 3-phosphate (13-methyl-tetradecanoyl, iso-C15) | cytoplasm | 2.3.1.51 | ERR2230114.contigs.RAST.CDS.171 or ERR2230114.contigs.RAST.CDS.738 | -
DASYNI15: isopentadecanoyl-phosphatidate cytidylyltransferase | CTP + proton + 1,2-diisopentadecanoyl-sn-glycerol 3-phosphate (13-methyl-tetradecanoyl, iso-C15) -> CDP-1,2-diisopentadecanoylglycerol (13-methyl-tetradecanoyl, iso-C15) + Diphosphate | cytoplasm | 2.7.7.41 | ERR2230114.contigs.RAST.CDS.470 | -
PGSAI15: isopentadecanoyl-CDPdiacylglycerolsn-glycerol-3-phosphate 3-phosphatidyltransferase | CDP-1,2-diisopentadecanoylglycerol (13-methyl-tetradecanoyl, iso-C15) + Glycerol 3-phosphate -> CMP + proton + Phosphatidylglycerophosphate (13-methyltetradecanoyl, iso-C15) | cytoplasm | 2.7.8.5 | ERR2230114.contigs.RAST.CDS.1767 or ERR2230114.contigs.RAST.CDS.2094 | -
PGPPI15: isopentadecanoyl-Phosphatidylglycerophosphate phosphohydrolase | Water + Phosphatidylglycerophosphate (13-methyltetradecanoyl, iso-C15) -> Phosphatidylglycerol (13-methyltetradecanoyl, iso-C15) + hydrogenphosphate | cytoplasm | 3.1.3.27 | ERR2230114.contigs.RAST.CDS.1150 | -
G3PATI16: isohexadecanoyl-glycerol-3-phosphate O-acyltransferase | Glycerol 3-phosphate + proton + fa6coa,Iso-C16:0 CoA Isohexadecanoyl-CoA -> 1-isohexadecanoyl-sn-glycerol 3-phosphate (14-methyl-pentadecanoyl, iso-C16) + Coenzyme A | cytoplasm | 2.3.1.15 | ERR2230114.contigs.RAST.CDS.1725 and (ERR2230114.contigs.RAST.CDS.1363 or ERR2230114.contigs.RAST.CDS.1706) | -
ACOAAGPATI16: isohexadecanoyl-1-acylglycerol-3-phosphate O-acyltransferase | 1-isohexadecanoyl-sn-glycerol 3-phosphate (14-methyl-pentadecanoyl, iso-C16) + fa6coa,Iso-C16:0 CoA Isohexadecanoyl-CoA -> Coenzyme A + proton + 1,2-diisohexadecanoyl-sn-glycerol 3-phosphate (14-methyl-pentadecanoyl, iso-C16) | cytoplasm | 2.3.1.51 | ERR2230114.contigs.RAST.CDS.738 or ERR2230114.contigs.RAST.CDS.171 | -
DASYNI16: isohexadecanoyl-phosphatidate cytidylyltransferase | CTP + proton + 1,2-diisohexadecanoyl-sn-glycerol 3-phosphate (14-methyl-pentadecanoyl, iso-C16) -> CDP-1,2-diisohexadecanoylglycerol (14-methyl-pentadecanoyl, iso-C16) + Diphosphate | cytoplasm | 2.7.7.41 | ERR2230114.contigs.RAST.CDS.470 | -
PGSAI16: isohexadecanoyl-CDPdiacylglycerolsn-glycerol-3-phosphate 3-phosphatidyltransferase | CDP-1,2-diisohexadecanoylglycerol (14-methyl-pentadecanoyl, iso-C16) + Glycerol 3-phosphate -> CMP + proton + Phosphatidylglycerophosphate (14-methylpentadecanoyl, iso-C16) | cytoplasm | 2.7.8.5 | ERR2230114.contigs.RAST.CDS.1767 or ERR2230114.contigs.RAST.CDS.2094 | -
PGPPI16: isohexadecanoyl-Phosphatidylglycerophosphate phosphohydrolase | Water + Phosphatidylglycerophosphate (14-methylpentadecanoyl, iso-C16) -> Phosphatidylglycerol (14-methylpentadecanoyl, iso-C16) + hydrogenphosphate | cytoplasm | 3.1.3.27 | ERR2230114.contigs.RAST.CDS.1150 | -
G3PATI17: isoheptadecanoyl-glycerol-3-phosphate O-acyltransferase | Glycerol 3-phosphate + fa11coa, Iso-C17:0 CoA Isoheptadecanoyl-CoA -> 1-isoheptadecanoyl-sn-glycerol 3-phosphate (15-methyl-hexadecanoyl, iso-C17) + Coenzyme A | cytoplasm | 2.3.1.15 | (ERR2230114.contigs.RAST.CDS.1363 or ERR2230114.contigs.RAST.CDS.1706) and ERR2230114.contigs.RAST.CDS.1725 | -
ACOAAGPATI17: isoheptadecanoyl-1-acylglycerol-3-phosphate O-acyltransferase | 1-isoheptadecanoyl-sn-glycerol 3-phosphate (15-methyl-hexadecanoyl, iso-C17) + fa11coa, Iso-C17:0 CoA Isoheptadecanoyl-CoA -> Coenzyme A + 1,2-diisoheptadecanoyl-sn-glycerol 3-phosphate (15-methyl-hexadecanoyl, iso-C17) | cytoplasm | 2.3.1.51 | ERR2230114.contigs.RAST.CDS.738 or ERR2230114.contigs.RAST.CDS.171 | -
DASYNI17: isoheptadecanoyl-phosphatidate cytidylyltransferase | CTP + proton + 1,2-diisoheptadecanoyl-sn-glycerol 3-phosphate (15-methyl-hexadecanoyl, iso-C17) -> CDP-1,2-diisoheptadecanoylglycerol (15-methyl-hexadecanoyl, iso-C17) + Diphosphate | cytoplasm | 2.7.7.41 | ERR2230114.contigs.RAST.CDS.470 | -
PGSAI17: isoheptadecanoyl-CDPdiacylglycerolsn-glycerol-3-phosphate 3-phosphatidyltransferase | CDP-1,2-diisoheptadecanoylglycerol (15-methyl-hexadecanoyl, iso-C17) + Glycerol 3-phosphate -> CMP + proton + Phosphatidylglycerophosphate (15-methyl-hexadecanoyl, iso-C17) | cytoplasm | 2.7.8.5 | ERR2230114.contigs.RAST.CDS.1767 or ERR2230114.contigs.RAST.CDS.2094 | -
PGPPI17: isoheptadecanoyl-Phosphatidylglycerophosphate phosphohydrolase | Water + Phosphatidylglycerophosphate (15-methyl-hexadecanoyl, iso-C17) -> Phosphatidylglycerol (15-methyl-hexadecanoyl, iso-C17) + hydrogenphosphate | cytoplasm | 3.1.3.27 | ERR2230114.contigs.RAST.CDS.1150 | -
PSSAI17: isoheptadecanoyl-CDPdiacylglycerol-serine O-phosphatidyltransferase | CDP-1,2-diisoheptadecanoylglycerol (15-methyl-hexadecanoyl, iso-C17) + L-serine -> CMP + proton + Phosphatidylserine (15-methyl-hexadecanoyl, iso-C17) | cytoplasm | 2.7.8.8 | - | -
PSDI17: isoheptadecanoyl-phosphatidylserine decarboxylase | proton + Phosphatidylserine (15-methyl-hexadecanoyl, iso-C17) -> Carbon dioxide + Phosphatidylethanolamine (15-methyl-hexadecanoyl, iso-C17) | cytoplasm | 4.1.1.65 | - | -
G3PCT: glycerol-3-phosphate cytidylyltransferase | CTP + Glycerol 3-phosphate + proton -> CDPglycerol + Diphosphate | cytoplasm | 2.7.7.39 | ERR2230114.contigs.RAST.CDS.683 | -
G3PD1: Glycerol-3-Phosphate Dehydrogenase (NAD) | Glycerol 3-phosphate + Nicotinamide adenine dinucleotide <-> Dihydroxyacetone phosphate + proton + Nicotinamide adenine dinucleotide - reduced | cytoplasm | 1.1.1.94 | ERR2230114.contigs.RAST.CDS.1705 | -
ALKP: Alkaline Phosphatase | Dihydroxyacetone phosphate + Water -> glycerone + hydrogenphosphate | cytoplasm | 3.1.3.1 | ERR2230114.contigs.RAST.CDS.341 | -
G3PD2: glycerol-3-phosphate dehydrogenase (NADP) | Glycerol 3-phosphate + Nicotinamide adenine dinucleotide phosphate -> Dihydroxyacetone phosphate + proton + Nicotinamide adenine dinucleotide phosphate - reduced | cytoplasm | 1.1.1.94 | ERR2230114.contigs.RAST.CDS.1705 | -
AIPDUDPMG: anteisopentadecanoyl-UDP-glucosyltransferase (monoglucosyl) | 1,2-Dianteisopentadecanoyl-sn-glycerol + UDPglucose <-> proton + Monoglucosyl-1,2 dianteisopentadecanoylglycerol + UDP | cytoplasm | - | ERR2230114.contigs.RAST.CDS.1362 | -
AIPDUDPG: anteisopentadecanoyl-UDP-glucosyltransferase (diglucosyl) | Monoglucosyl-1,2 dianteisopentadecanoylglycerol + UDPglucose <-> Diglucosyl-1,2 dianteisopentadecanoylglycerol + proton + UDP | cytoplasm | - | ERR2230114.contigs.RAST.CDS.1362 | -
LPLIPAL1E120: Lysophospholipase L1 (2-acylglycerophosphoethanolamine, n-C12:0) | 1-Acyl-sn-glycero-3-phosphoethanolamine (n-C12:0) + Water -> laurate + sn-Glycero-3-phosphoethanolamine + proton | cytoplasm | 3.1.1.5 | ERR2230114.contigs.RAST.CDS.967 | -
LPLIPAL1E140: Lysophospholipase L1 (2-acylglycerophosphoethanolamine, n-C14:0) | 1-Acyl-sn-glycero-3-phosphoethanolamine (n-C14:0) + Water -> sn-Glycero-3-phosphoethanolamine + proton + tetradecanoate (n-C14:0) | cytoplasm | 3.1.1.5 | ERR2230114.contigs.RAST.CDS.967 | -
LPLIPAL1E141: Lysophospholipase L1 (2-acylglycerophosphoethanolamine, n-C14:1) | 1-Acyl-sn-glycero-3-phosphoethanolamine (n-C14:1) + Water -> sn-Glycero-3-phosphoethanolamine + proton + tetradecenoate (n-C14:1) | cytoplasm | 3.1.1.5 | ERR2230114.contigs.RAST.CDS.967 | -
LPLIPAL1E160: Lysophospholipase L1 (2-acylglycerophosphoethanolamine, n-C16:0) | 1-Acyl-sn-glycero-3-phosphoethanolamine (n-C16:0) + Water -> sn-Glycero-3-phosphoethanolamine + proton + Hexadecanoate (n-C16:0) | cytoplasm | 3.1.1.5 | ERR2230114.contigs.RAST.CDS.967 | -
LPLIPAL1E161: Lysophospholipase L1 (2-acylglycerophosphoethanolamine, n-C16:1) | 1-Acyl-sn-glycero-3-phosphoethanolamine (n-C16:1) + Water -> sn-Glycero-3-phosphoethanolamine + proton + Hexadecenoate (n-C16:1) | cytoplasm | 3.1.1.5 | ERR2230114.contigs.RAST.CDS.967 | -
LPLIPAL1E180: Lysophospholipase L1 (2-acylglycerophosphoethanolamine, n-C18:0) | 1-Acyl-sn-glycero-3-phosphoethanolamine (n-C18:0) + Water -> sn-Glycero-3-phosphoethanolamine + proton + octadecanoate (n-C18:0) | cytoplasm | 3.1.1.5 | ERR2230114.contigs.RAST.CDS.967 | -
LPLIPAL1E181: Lysophospholipase L1 (2-acylglycerophosphoethanolamine, n-C18:1) | 1-Acyl-sn-glycero-3-phosphoethanolamine (n-C18:1) + Water -> sn-Glycero-3-phosphoethanolamine + proton + octadecenoate (n-C18:1) | cytoplasm | 3.1.1.5 | ERR2230114.contigs.RAST.CDS.967 | -
LPLIPAL1G120: Lysophospholipase L1 (2-acylglycerophosphoglycerol, n-C12:0) | 1-Acyl-sn-glycero-3-phosphoglycerol (n-C12:0) + Water -> laurate + Glycerophosphoglycerol + proton | cytoplasm | 3.1.1.5 | ERR2230114.contigs.RAST.CDS.967 | -
LPLIPAL1G140: Lysophospholipase L1 (2-acylglycerophosphoglycerol, n-C14:0) | 1-Acyl-sn-glycero-3-phosphoglycerol (n-C14:0) + Water -> Glycerophosphoglycerol + proton + tetradecanoate (n-C14:0) | cytoplasm | 3.1.1.5 | ERR2230114.contigs.RAST.CDS.967 | -
LPLIPAL1G141: Lysophospholipase L1 (2-acylglycerophosphoglycerol, n-C14:1) | 1-Acyl-sn-glycero-3-phosphoglycerol (n-C14:1) + Water -> Glycerophosphoglycerol + proton + tetradecenoate (n-C14:1) | cytoplasm | 3.1.1.5 | ERR2230114.contigs.RAST.CDS.967 | -
LPLIPAL1G160: Lysophospholipase L1 (2-acylglycerophosphoglycerol, n-C16:0) | 1-Acyl-sn-glycero-3-phosphoglycerol (n-C16:0) + Water -> Glycerophosphoglycerol + proton + Hexadecanoate (n-C16:0) | cytoplasm | 3.1.1.5 | ERR2230114.contigs.RAST.CDS.967 | -
LPLIPAL1G161: Lysophospholipase L1 (2-acylglycerophosphoglycerol, n-C16:1) | 1-Acyl-sn-glycero-3-phosphoglycerol (n-C16:1) + Water -> Glycerophosphoglycerol + proton + Hexadecenoate (n-C16:1) | cytoplasm | 3.1.1.5 | ERR2230114.contigs.RAST.CDS.967 | -
LPLIPAL1G180: Lysophospholipase L1 (2-acylglycerophosphoglycerol, n-C18:0) | 1-Acyl-sn-glycero-3-phosphoglycerol (n-C18:0) + Water -> Glycerophosphoglycerol + proton + octadecanoate (n-C18:0) | cytoplasm | 3.1.1.5 | ERR2230114.contigs.RAST.CDS.967 | -
LPLIPAL1G181: Lysophospholipase L1 (2-acylglycerophosphoglycerol, n-C18:1) | 1-Acyl-sn-glycero-3-phosphoglycerol (n-C18:1) + Water -> Glycerophosphoglycerol + proton + octadecenoate (n-C18:1) | cytoplasm | 3.1.1.5 | ERR2230114.contigs.RAST.CDS.967 | -
LPLIPAL2A120: Lysophospholipase L2 (2-acylglycerophosphotidate, n-C12:0) | 2-dodecanoyl-sn-glycerol 3-phosphate + Water -> laurate + Glycerol 3-phosphate + 2 proton | cytoplasm | 3.1.1.5 | ERR2230114.contigs.RAST.CDS.967 | -
LPLIPAL2A140: Lysophospholipase L2 (2-acylglycerophosphotidate, n-C14:0) | 2-tetradecanoyl-sn-glycerol 3-phosphate + Water -> Glycerol 3-phosphate + 2 proton + tetradecanoate (n-C14:0) | cytoplasm | 3.1.1.5 | ERR2230114.contigs.RAST.CDS.967 | -
LPLIPAL2A141: Lysophospholipase L2 (2-acylglycerophosphotidate, n-C14:1) | 2-tetradec-7-enoyl-sn-glycerol 3-phosphate + Water -> Glycerol 3-phosphate + 2 proton + tetradecenoate (n-C14:1) | cytoplasm | 3.1.1.5 | ERR2230114.contigs.RAST.CDS.967 | -
LPLIPAL2A160: Lysophospholipase L2 (2-acylglycerophosphotidate, n-C16:0) | 2-hexadecanoyl-sn-glycerol 3-phosphate + Water -> Glycerol 3-phosphate + 2 proton + Hexadecanoate (n-C16:0) | cytoplasm | 3.1.1.5 | ERR2230114.contigs.RAST.CDS.967 | -
LPLIPAL2A161: Lysophospholipase L2 (2-acylglycerophosphotidate, n-C16:1) | 2-hexadec-9-enoyl-sn-glycerol 3-phosphate + Water -> Glycerol 3-phosphate + 2 proton + Hexadecenoate (n-C16:1) | cytoplasm | 3.1.1.5 | ERR2230114.contigs.RAST.CDS.967 | -
LPLIPAL2A180: Lysophospholipase L2 (2-acylglycerophosphotidate, n-C18:0) | 2-octadecanoyl-sn-glycerol 3-phosphate + Water -> Glycerol 3-phosphate + 2 proton + octadecanoate (n-C18:0) | cytoplasm | 3.1.1.5 | ERR2230114.contigs.RAST.CDS.967 | -
LPLIPAL2A181: Lysophospholipase L2 (2-acylglycerophosphotidate, n-C18:1) | 2-octadec-11-enoyl-sn-glycerol 3-phosphate + Water -> Glycerol 3-phosphate + 2 proton + octadecenoate (n-C18:1) | cytoplasm | 3.1.1.5 | ERR2230114.contigs.RAST.CDS.967 | -
LPLIPAL2E120: Lysophospholipase L2 (2-acylglycerophosphoethanolamine, n-C12:0) | 2-Acyl-sn-glycero-3-phosphoethanolamine (n-C12:0) + Water -> laurate + sn-Glycero-3-phosphoethanolamine + proton | cytoplasm | 3.1.1.5 | ERR2230114.contigs.RAST.CDS.967 | -
LPLIPAL2E140: Lysophospholipase L2 (2-acylglycerophosphoethanolamine, n-C14:0) | 2-Acyl-sn-glycero-3-phosphoethanolamine (n-C14:0) + Water -> sn-Glycero-3-phosphoethanolamine + proton + tetradecanoate (n-C14:0) | cytoplasm | 3.1.1.5 | ERR2230114.contigs.RAST.CDS.967 | -
LPLIPAL2E141: Lysophospholipase L2 (2-acylglycerophosphoethanolamine, n-C14:1) | 2-Acyl-sn-glycero-3-phosphoethanolamine (n-C14:1) + Water -> sn-Glycero-3-phosphoethanolamine + proton + tetradecenoate (n-C14:1) | cytoplasm | 3.1.1.5 | ERR2230114.contigs.RAST.CDS.967 | -
LPLIPAL2E160: Lysophospholipase L2 (2-acylglycerophosphoethanolamine, n-C16:0) | 2-Acyl-sn-glycero-3-phosphoethanolamine (n-C16:0) + Water -> sn-Glycero-3-phosphoethanolamine + proton + Hexadecanoate (n-C16:0) | cytoplasm | 3.1.1.5 | ERR2230114.contigs.RAST.CDS.967 | -
LPLIPAL2E161: Lysophospholipase L2 (2-acylglycerophosphoethanolamine, n-C16:1) | 2-Acyl-sn-glycero-3-phosphoethanolamine (n-C16:1) + Water -> sn-Glycero-3-phosphoethanolamine + proton + Hexadecenoate (n-C16:1) | cytoplasm | 3.1.1.5 | ERR2230114.contigs.RAST.CDS.967 | -
LPLIPAL2E180: Lysophospholipase L2 (2-acylglycerophosphoethanolamine, n-C18:0) | 2-Acyl-sn-glycero-3-phosphoethanolamine (n-C18:0) + Water -> sn-Glycero-3-phosphoethanolamine + proton + octadecanoate (n-C18:0) | cytoplasm | 3.1.1.5 | ERR2230114.contigs.RAST.CDS.967 | -
LPLIPAL2E181: Lysophospholipase L2 (2-acylglycerophosphoethanolamine, n-C18:1) | 2-Acyl-sn-glycero-3-phosphoethanolamine (n-C18:1) + Water -> sn-Glycero-3-phosphoethanolamine + proton + octadecenoate (n-C18:1) | cytoplasm | 3.1.1.5 | ERR2230114.contigs.RAST.CDS.967 | -
LPLIPAL2G120: Lysophospholipase L2 (2-acylglycerophosphoglycerol, n-C12:0) | 2-Acyl-sn-glycero-3-phosphoglycerol (n-C12:0) + Water -> laurate + Glycerophosphoglycerol + proton | cytoplasm | 3.1.1.5 | ERR2230114.contigs.RAST.CDS.967 | -
LPLIPAL2G140: Lysophospholipase L2 (2-acylglycerophosphoglycerol, n-C14:0) | 2-Acyl-sn-glycero-3-phosphoglycerol (n-C14:0) + Water -> Glycerophosphoglycerol + proton + tetradecanoate (n-C14:0) | cytoplasm | 3.1.1.5 | ERR2230114.contigs.RAST.CDS.967 | -
LPLIPAL2G141: Lysophospholipase L2 (2-acylglycerophosphoglycerol, n-C14:1) | 2-Acyl-sn-glycero-3-phosphoglycerol (n-C14:1) + Water -> Glycerophosphoglycerol + proton + tetradecenoate (n-C14:1) | cytoplasm | 3.1.1.5 | ERR2230114.contigs.RAST.CDS.967 | -
LPLIPAL2G160: Lysophospholipase L2 (2-acylglycerophosphoglycerol, n-C16:0) | 2-Acyl-sn-glycero-3-phosphoglycerol (n-C16:0) + Water -> Glycerophosphoglycerol + proton + Hexadecanoate (n-C16:0) | cytoplasm | 3.1.1.5 | ERR2230114.contigs.RAST.CDS.967 | -
LPLIPAL2G161: Lysophospholipase L2 (2-acylglycerophosphoglycerol, n-C16:1) | 2-Acyl-sn-glycero-3-phosphoglycerol (n-C16:1) + Water -> Glycerophosphoglycerol + proton + Hexadecenoate (n-C16:1) | cytoplasm | 3.1.1.5 | ERR2230114.contigs.RAST.CDS.967 | -
LPLIPAL2G180: Lysophospholipase L2 (2-acylglycerophosphoglycerol, n-C18:0) | 2-Acyl-sn-glycero-3-phosphoglycerol (n-C18:0) + Water -> Glycerophosphoglycerol + proton + octadecanoate (n-C18:0) | cytoplasm | 3.1.1.5 | ERR2230114.contigs.RAST.CDS.967 | -
LPLIPAL2G181: Lysophospholipase L2 (2-acylglycerophosphoglycerol, n-C18:1) | 2-Acyl-sn-glycero-3-phosphoglycerol (n-C18:1) + Water -> Glycerophosphoglycerol + proton + octadecenoate (n-C18:1) | cytoplasm | 3.1.1.5 | ERR2230114.contigs.RAST.CDS.967 | -